Organism: Homo sapiens
Evidence: text mining, prediction, high-throughput screens or automatic expansion of pathway diagrams; not curated as such by hand

Text-mined or predicted regulation:
Transcription factors without a cited paper, each regulates transcription of [this gene product]: CTCF [ENCODE-proximal, PAZAR, DoRothEA confidence D]; E2F4, FOS, STAT1 [PAZAR, DoRothEA confidence D]; HNF4A [ENCODE-proximal, HOCOMOCO, PAZAR, DoRothEA confidence C]; NRF1 [ENCODE-proximal]

Target: NDUFA6
Identifier: P56556
Protein name: NADH dehydrogenase [ubiquinone] 1 alpha subcomplex subunit 6